Organism: Alteromonas genovensis. Proteins placed by automatic annotation (unreviewed entries).

Sub-pathway: L-kynurenine from L-tryptophan
Step 1 of 2: tryptophan 2,3-dioxygenase (EC 1.13.11.11). Genes: kynA (GTQ48_04320, A0A6N9TFQ1)
  L-tryptophan + O2 = N-formyl-L-kynurenine [RHEA:24536]

Pathway: L-tryptophan degradation via kynurenine pathway (amino-acid degradation) in Alteromonas genovensis.
